L-kynurenine degradation in Niastella caeni

Class: Amino-acid degradation. Proteins placed by automatic annotation (unreviewed entries).

Sub-pathway: L-alanine and anthranilate from L-kynurenine
Step 1 of 1: kynureninase (EC 3.7.1.3). Genes: kynU (FAM09_08415, A0A4S8HW21)
  L-kynurenine + H2O = anthranilate + L-alanine + H(+) [RHEA:16813]
  3-hydroxy-L-kynurenine + H2O = 3-hydroxyanthranilate + L-alanine + H(+) [RHEA:25143]
